Thymidylate biosynthesis in Ammonifex degensii KC4

Genome GCF_000024605.1 (Clostridia); 4 of 7 orthologous groups present.

- NrdD, Anaerobic ribonucleoside-triphosphate reductase (COG1328; EC 1.1.98.6): ADEG_RS04540 (WP_156779925.1, 694 aa), ADEG_RS07815 (WP_015739520.1, 670 aa)
- Dut, dUTP pyrophosphatase (dUTPase) (COG0756; EC 3.6.1.23): ADEG_RS08330 (WP_015739622.1, 149 aa)
- ThyX, Thymidylate synthase, FAD-dependent (COG1351; EC 2.1.1.148): ADEG_RS02030 (WP_015738435.1, 223 aa)
- Tmk, Thymidylate kinase (COG0125; EC 2.7.4.9): ADEG_RS10695 (WP_015740073.1, 202 aa)
Not found in this genome: Dcd (COG0717), Dut2 (COG4508), ThyA (COG0207)
